Thiamine diphosphate biosynthesis in Nibricoccus aquaticus

Class: Cofactor biosynthesis. Proteins placed by automatic annotation (unreviewed entries).

Sub-pathway: thiamine phosphate from 4-amino-2-methyl-5-diphosphomethylpyrimidine and 4-methyl-5-(2-phosphoethyl)-thiazole
Step 1 of 1: thiamine phosphate synthase (EC 2.5.1.3). Genes: thiE (CMV30_14520, A0A290Q981)
  2-(2-carboxy-4-methylthiazol-5-yl)ethyl phosphate + 4-amino-2-methyl-5-(diphosphooxymethyl)pyrimidine + 2 H(+) = thiamine phosphate + CO2 + diphosphate [RHEA:47848]
  2-[(2R,5Z)-2-carboxy-4-methylthiazol-5(2H)-ylidene]ethyl phosphate + 4-amino-2-methyl-5-(diphosphooxymethyl)pyrimidine + 2 H(+) = thiamine phosphate + CO2 + diphosphate [RHEA:47844]
  4-methyl-5-(2-phosphooxyethyl)-thiazole + 4-amino-2-methyl-5-(diphosphooxymethyl)pyrimidine + H(+) = thiamine phosphate + diphosphate [RHEA:22328]

Sub-pathway: thiamine diphosphate from thiamine phosphate
Step 1 of 1: thiamine-phosphate kinase (EC 2.7.4.16). Genes: thiL (CMV30_02110, A0A290QES3)
  thiamine phosphate + ATP = thiamine diphosphate + ADP [RHEA:15913]

Not placed at a step:
Member: phosphomethylpyrimidine synthase (EC 4.1.99.17). Genes: thiC (CMV30_14505, A0A290QIJ1)
  5-amino-1-(5-phospho-beta-D-ribosyl)imidazole + S-adenosyl-L-methionine = 4-amino-2-methyl-5-(phosphooxymethyl)pyrimidine + CO + 5'-deoxyadenosine + formate + L-methionine + 3 H(+) [RHEA:24840]
Member: thiazole synthase (EC 2.8.1.10). Genes: thiG (CMV30_14525, A0A290QL73)
  [ThiS sulfur-carrier protein]-C-terminal-Gly-aminoethanethioate + 2-iminoacetate + 1-deoxy-D-xylulose 5-phosphate = [ThiS sulfur-carrier protein]-C-terminal Gly-Gly + 2-[(2R,5Z)-2-carboxy-4-methylthiazol-5(2H)-ylidene]ethyl phosphate + 2 H2O + H(+) [RHEA:26297]
